GMP biosynthesis via salvage pathway in Vibrio ordalii FS-238

Class: Purine metabolism. Proteins placed by automatic annotation (unreviewed entries).

Sub-pathway: GMP from guanine
Step 1 of 1: hypoxanthine phosphoribosyltransferase (EC 2.4.2.8); xanthine phosphoribosyltransferase (EC 2.4.2.22). Genes: gpt (A1QS_08860, A0A853QYQ8)
  IMP + diphosphate = hypoxanthine + 5-phospho-alpha-D-ribose 1-diphosphate [RHEA:17973]
  GMP + diphosphate = guanine + 5-phospho-alpha-D-ribose 1-diphosphate [RHEA:25424]
  XMP + diphosphate = xanthine + 5-phospho-alpha-D-ribose 1-diphosphate [RHEA:10800]

Not placed at a step:
Member: inosine kinase (EC 2.7.1.73). Genes: gsk (A1QS_15685, A0A853R214)
  inosine + ATP = IMP + ADP + H(+) [RHEA:21140]
  guanosine + ATP = GMP + ADP + H(+) [RHEA:27710]
Member: inosine kinase (EC 2.7.1.73). Genes: gsk (A1QS_11505, A0A853R1V7)
  guanosine + ATP = GMP + ADP + H(+) [RHEA:27710]
  inosine + ATP = IMP + ADP + H(+) [RHEA:21140]
